Pyruvate fermentation in Pectobacterium carotovorum subsp. carotovorum PC1

Class: Fermentation. Proteins placed by automatic annotation (unreviewed entries).

Sub-pathway: formate from pyruvate
Step 1 of 1: formate C-acetyltransferase (EC 2.3.1.54). Genes: PC1_1729 (C6DF61)
  formate + acetyl-CoA = pyruvate + CoA [RHEA:11844]
